Organism: Homo sapiens

Components:
1. SPIN3 (Spindlin-3, UniProt Q5JUX0)
2. YRDC (Threonylcarbamoyl-AMP synthase, UniProt Q86U90)
3. SPIN2B (Spindlin-2B, UniProt Q9BPZ2)
4. SPINDOC (Spindlin interactor and repressor of chromatin-binding protein, UniProt Q9BUA3)
5. CGGBP1 (CGG triplet repeat-binding protein 1, UniProt Q9UFW8)
6. SPIN1 (Spindlin-1, UniProt Q9Y657)

hu.MAP: huMAP3_06943.1
Evidence: machine learning method evidence used in automatic assertion (ECO:0008004)

Complex: Predicted complex CGGBP1-SPIN1-SPIN2B-SPIN3 and others
Complex Portal accession: CPX-16388